ZNF573: predicted functional interactions
Reactome functional interaction network. Organism: Homo sapiens.

ZNF573 has a predicted functional interaction (classifier score) with SCRT1 (0.89), VEZF1 (0.89), ZBTB48 (0.89), ZFP30 (0.94), ZNF14 (0.89), ZNF142 (0.89), ZNF197 (0.89), ZNF260 (0.88), ZNF267 (0.89), ZNF382 (0.89), ZNF416 (0.89), ZNF44 (0.89), ZNF441 (0.89), ZNF442 (0.89), ZNF443 (0.91), ZNF514 (0.89), ZNF517 (0.89), ZNF527 (0.90), ZNF551 (0.89), ZNF563 (0.89), ZNF57 (0.89), ZNF571 (0.91), ZNF607 (0.91), ZNF696 (0.89), ZNF700 (0.89), ZNF709 (0.89), ZNF770 (0.89), ZNF771 (0.89), ZNF791 (0.89), ZNF799 (0.89), ZNF800 (0.89), ZNF808 (0.88), ZNF823 (0.89), ZNF837 (0.89), ZNF891 (0.88), ZNF93 (0.89).